Organism: Desulfitobacterium hafniense Y51. Proteins placed by automatic annotation (unreviewed entries).

Sub-pathway: NH(3) and pyruvate from L-alanine
Step 1 of 1: alanine dehydrogenase (EC 1.4.1.1). Genes: DSY0985 (Q24YW8)
  L-alanine + NAD(+) + H2O = pyruvate + NH4(+) + NADH + H(+) [RHEA:18405]

Pathway: L-alanine degradation via dehydrogenase pathway (amino-acid degradation) in Desulfitobacterium hafniense Y51.
